Hydrogen sulfide biosynthesis in Hanseniaspora valbyensis NRRL Y-1626

Class: Sulfur metabolism. Proteins placed by automatic annotation (unreviewed entries).

Sub-pathway: sulfite from sulfate
Step 2 of 3: adenylyl-sulfate kinase (EC 2.7.1.25). Genes: HANVADRAFT_21052 (A0A1B7TJ89)
  adenosine 5'-phosphosulfate + ATP = 3'-phosphoadenylyl sulfate + ADP + H(+) [RHEA:24152]
